stachyose degradation

Organism: Zea mays Ms71
Source: MaizeGDB_E2P2_Ms71 E2P2 pathway table (computationally predicted pathway/genome database)

Identifier: PWY-6527
Pathway class: Sugar Degradation
Evidence in the reference record: computational

Summary (from the reference record of this pathway):
Translocation of raffinose and stachyose is pronounced in members of the Cucurbitaceae family. One of the photosynthetic products in Cucurbitaceae is translocated as raffinose and stachyose [PMID 12943544]. Galactose metabolism in fruits is poorly understood as compared to sucrose metabolism, Cucurbitaceae plants are excellent models to elucidate the various pathways of galactose metabolism, particularly those involved in fruit ripening [PMID 16829585]. This pathway describes the degradation of stachyose and raffinose and recruitment of α-D-galactose into the fruit sink where a series of enzymes phosphorylate them. Free galactose is not present in the sink tissues. The raffinose and stachyose oligosaccharides are first subjected to α-galactosidase activity, which release free galactose into the sink tissue. The pathway begins by the hydrolytic removal of α-D-galactose and is translocated into the fruit sink [PMID 16662141].

Reactions in order:
1. stachyose + H2O => raffinose + α-D-galactopyranose (EC 3.2.1.22; RXN-11501)
   enzyme: alpha-galactosidase, encoded by Zm00035ab011990, Zm00035ab046400, Zm00035ab046430, Zm00035ab091670, Zm00035ab215650, Zm00035ab317870, Zm00035ab343820, Zm00035ab424590
2. raffinose + H2O => α-D-galactopyranose + sucrose (EC 3.2.1; RXN-11502)
   no enzyme is linked to this step in the database
3. α-D-galactopyranose + ATP => H+ + α-D-galactose 1-phosphate + ADP (EC 2.7.1.6; GALACTOKIN-RXN)
   enzyme: galactokinase, encoded by Zm00035ab064640
   follows step 4
4. H+ + α-D-galactose 1-phosphate + UTP => UDP-α-D-galactose + diphosphate (EC 2.7.7.10, 2.7.7.64; UTPHEXPURIDYLYLTRANS-RXN)
   enzyme: UTP--hexose-1-phosphate uridylyltransferase, encoded by Zm00035ab222760, Zm00035ab234300, Zm00035ab239830, Zm00035ab245220, Zm00035ab283270, Zm00035ab389310
   follows step 5
5. UDP-α-D-galactose <=> UDP-α-D-glucose (EC 5.1.3.2; UDPGLUCEPIM-RXN)
   enzyme: UDP-glucose 4-epimerase, encoded by Zm00035ab017500, Zm00035ab044020, Zm00035ab100400, Zm00035ab322260, Zm00035ab332320
6. UDP-α-D-glucose + α-D-galactose 1-phosphate => UDP-α-D-galactose + α-D-glucopyranose 1-phosphate (EC 2.7.7.12; GALACTURIDYLYLTRANS-RXN)
   no enzyme is linked to this step in the database
   follows step 3
7. α-D-glucopyranose 1-phosphate + UTP + H+ <=> UDP-α-D-glucose + diphosphate (EC 2.7.7.64, 2.7.7.9; GLUC1PURIDYLTRANS-RXN)
   enzyme: UTP-monosaccharide-1-phosphate uridylyltransferase, encoded by Zm00035ab222760, Zm00035ab234300, Zm00035ab239830, Zm00035ab245220, Zm00035ab283270, Zm00035ab389310
   follows step 5, 3

Genes (20): Zm00035ab011990, Zm00035ab046400, Zm00035ab046430, Zm00035ab091670, Zm00035ab215650, Zm00035ab317870, Zm00035ab343820, Zm00035ab424590, Zm00035ab064640, Zm00035ab222760, Zm00035ab234300, Zm00035ab239830, Zm00035ab245220, Zm00035ab283270, Zm00035ab389310, Zm00035ab017500, Zm00035ab044020, Zm00035ab100400, Zm00035ab322260, Zm00035ab332320
